Organism: Serpula lacrymans var. lacrymans S7.3. Proteins placed by automatic annotation (unreviewed entries).

Member: trimethyllysine dioxygenase (EC 1.14.11.8). Genes: SERLA73DRAFT_122900 (F8PYV1)
  N(6),N(6),N(6)-trimethyl-L-lysine + 2-oxoglutarate + O2 = (3S)-3-hydroxy-N(6),N(6),N(6)-trimethyl-L-lysine + succinate + CO2 [RHEA:14181]

Pathway: carnitine biosynthesis (amine and polyamine biosynthesis) in Serpula lacrymans var. lacrymans S7.3.
